SLC-mediated transport of inorganic anions

Organism: Saccharomyces cerevisiae
Source: Reactome R-SCE-9958790; GO: transmembrane transport (GO:0055085)

Inferred computationally, by protein orthology, from the curated human pathway; names of forms and residue numbers follow that pathway's proteins.

References, PMID: 17581921, 16955105, 12759754, 16461757, 12739168

Parent pathway: SLC-mediated transmembrane transport
Sub-pathways:
- Inorganic anion exchange by SLC26 transporters
- Sodium-coupled phosphate cotransporters
- Cation-coupled Chloride cotransporters

Members (sub-pathways included) (4): PHO89, SUL1, SUL2, VHC1